One subsystem of AGORA2 Bacteroides uniformis ERR2230143, a genome-scale metabolic model of Bacteroides uniformis ERR2230143, version 2.01: 258 reactions (part 2 of 2).

127. Glycyl-L-tyrosine diffusion extracellular to periplasm
   Glycyl-L-tyrosine [extracellular space] ⇌ Glycyl-L-tyrosine [periplasm]

128. Glycyl-L-tyrosine transport via ABC system, periplasmatic
   ATP [cytosol] + Glycyl-L-tyrosine [periplasm] + H2O [cytosol] → ADP [cytosol] + Glycyl-L-tyrosine [cytosol] + H+ [cytosol] + phosphate [cytosol]

129. Guanosine diffusion extracellular to periplasm
   Guanosine [extracellular space] ⇌ Guanosine [periplasm]

130. Guanosine Transport in via Proton Symport Reversible, periplasmatic
   Guanosine [periplasm] + H+ [periplasm] ⇌ Guanosine [cytosol] + H+ [cytosol]

131. Water diffusion extracellular to periplasm
   H2O [extracellular space] ⇌ H2O [periplasm]

132. H2O Transport via Diffusion, periplasmatic
   H2O [periplasm] ⇌ H2O [cytosol]

133. hydrogen transport, periplasmatic
   Hydrogen [cytosol] ⇌ Hydrogen [periplasm]

134. Hydrogen diffusion extracellular to periplasm
   Hydrogen [extracellular space] ⇌ Hydrogen [periplasm]

135. Mercury (Hg+2) ABC transporter, periplasmatic
   ATP [cytosol] + H2O [cytosol] + Hg2+ [cytosol] → ADP [cytosol] + H+ [cytosol] + Hg2+ [periplasm] + phosphate [cytosol]

136. Hg2+ diffusion extracellular to periplasm
   Hg2+ [extracellular space] ⇌ Hg2+ [periplasm]

137. proton diffusion extracellular to periplasm
   H+ [extracellular space] ⇌ H+ [periplasm]

138. L-isoleucine diffusion extracellular to periplasm
   L-isoleucine [extracellular space] ⇌ L-isoleucine [periplasm]

139. L-isoleucine transport via ABC system, periplasmatic
   ATP [cytosol] + H2O [cytosol] + L-isoleucine [periplasm] → ADP [cytosol] + H+ [cytosol] + L-isoleucine [cytosol] + phosphate [cytosol]

140. Indole diffusion extracellular to periplasm
   Indole [extracellular space] ⇌ Indole [periplasm]

141. Indole transport via proton symport, reversible, periplasmatic
   H+ [periplasm] + Indole [periplasm] ⇌ H+ [cytosol] + Indole [cytosol]

142. Inosine diffusion extracellular to periplasm
   Inosine [extracellular space] ⇌ Inosine [periplasm]

143. Inosine Transport in via Proton Symport, Reversible, periplasmatic
   H+ [periplasm] + Inosine [periplasm] ⇌ H+ [cytosol] + Inosine [cytosol]

144. Chicory inulin, 30 monosaccharide units (29 fru, 1 glc) on average diffusion extracellular to periplasm
   Chicory inulin [extracellular space] ⇌ Chicory inulin [periplasm]

145. Isobutyrate, 2-Methylpropanoate diffusion extracellular to periplasm
   Isobutyrate, 2-Methylpropanoate [extracellular space] ⇌ Isobutyrate, 2-Methylpropanoate [periplasm]

146. Isobutyrate transport via proton symport, periplasmatic
   H+ [periplasm] + Isobutyrate, 2-Methylpropanoate [periplasm] ⇌ H+ [cytosol] + Isobutyrate, 2-Methylpropanoate [cytosol]

147. Isocaproate diffusion extracellular to periplasm
   Isocaproate [extracellular space] ⇌ Isocaproate [periplasm]

148. Isocaproate transport via proton symport, periplasmatic
   H+ [periplasm] + Isocaproate [periplasm] ⇌ H+ [cytosol] + Isocaproate [cytosol]

149. Isovalerate, 3-Methylbutanoate diffusion extracellular to periplasm
   Isovalerate, 3-Methylbutanoate [extracellular space] ⇌ Isovalerate, 3-Methylbutanoate [periplasm]

150. Isovalerate transport via proton symport, periplasmatic
   H+ [periplasm] + Isovalerate, 3-Methylbutanoate [periplasm] ⇌ H+ [cytosol] + Isovalerate, 3-Methylbutanoate [cytosol]

151. Kestopentaose (4 fru, 1 glc inulin-type fructo-oligosaccharide) diffusion extracellular to periplasm
   Kestopentaose (4 fru, 1 glc inulin-type fructo-oligosaccharide) [extracellular space] ⇌ Kestopentaose (4 fru, 1 glc inulin-type fructo-oligosaccharide) [periplasm]

152. Kestotetraose (3 fru, 1 glc inulin-type fructo-oligosaccharide) diffusion extracellular to periplasm
   Kestotetraose (3 fru, 1 glc inulin-type fructo-oligosaccharide) [extracellular space] ⇌ Kestotetraose (3 fru, 1 glc inulin-type fructo-oligosaccharide) [periplasm]

153. Kestose (2 fru, 1 glc inulin-type fructo-oligosaccharide) diffusion extracellular to periplasm
   Kestose (2 fru, 1 glc inulin-type fructo-oligosaccharide) [extracellular space] ⇌ Kestose (2 fru, 1 glc inulin-type fructo-oligosaccharide) [periplasm]

154. potassium diffusion extracellular to periplasm
   potassium [extracellular space] ⇌ potassium [periplasm]

155. potassium transport via uniport reversible (facilitated diffusion), periplasmatic
   potassium [periplasm] ⇌ potassium [cytosol]

156. potassium proton antiporter irreversible, periplasmatic
   H+ [periplasm] + potassium [cytosol] → H+ [cytosol] + potassium [periplasm]

157. D-lactate diffusion extracellular to periplasm
   D-lactate [extracellular space] ⇌ D-lactate [periplasm]

158. D-Lactate Transport via Proton Symport, periplasmatic
   H+ [periplasm] + D-lactate [periplasm] ⇌ H+ [cytosol] + D-lactate [cytosol]

159. Lactose diffusion extracellular to periplasm
   Lactose [extracellular space] ⇌ Lactose [periplasm]

160. lactose transport via ABC system (import), periplasmatic
   ATP [cytosol] + H2O [cytosol] + Lactose [periplasm] → ADP [cytosol] + H+ [cytosol] + Lactose [cytosol] + phosphate [cytosol]

161. L-leucine diffusion extracellular to periplasm
   L-leucine [extracellular space] ⇌ L-leucine [periplasm]

162. L-leucine transport via ABC system, periplasmatic
   ATP [cytosol] + H2O [cytosol] + L-leucine [periplasm] → ADP [cytosol] + H+ [cytosol] + L-leucine [cytosol] + phosphate [cytosol]

163. L-leucine reversible transport via proton symport, periplasmatic
   H+ [periplasm] + L-leucine [periplasm] ⇌ H+ [cytosol] + L-leucine [cytosol]

164. Lichenin from Icelandic moss diffusion extracellular to periplasm
   Lichenin from Icelandic moss [extracellular space] ⇌ Lichenin from Icelandic moss [periplasm]

165. Laminaribiose diffusion extracellular to periplasm
   Laminaribiose [extracellular space] ⇌ Laminaribiose [periplasm]

166. laminarin (n=30 repeat units, beta -1,3 glc) diffusion extracellular to periplasm
   laminarin (n=30 repeat units, beta -1,3 glc) [extracellular space] ⇌ laminarin (n=30 repeat units, beta -1,3 glc) [periplasm]

167. L-lysine diffusion extracellular to periplasm
   L-lysine [extracellular space] ⇌ L-lysine [periplasm]

168. L-lysine transport out via proton antiport reversible, periplasmatic
   H+ [periplasm] + L-lysine [cytosol] ⇌ H+ [cytosol] + L-lysine [periplasm]

169. maltotriose diffusion extracellular to periplasm
   maltotriose [extracellular space] ⇌ maltotriose [periplasm]

170. Maltotriose transport via ABC system, periplasmatic, EC 3.6.3
   ATP [cytosol] + H2O [cytosol] + maltotriose [periplasm] → ADP [cytosol] + H+ [cytosol] + maltotriose [cytosol] + phosphate [cytosol]

171. Maltose diffusion extracellular to periplasm
   Maltose [extracellular space] ⇌ Maltose [periplasm]

172. maltose transport via ABC system, periplasmatic, EC 3.6.3.19
   ATP [cytosol] + H2O [cytosol] + Maltose [periplasm] → ADP [cytosol] + H+ [cytosol] + Maltose [cytosol] + phosphate [cytosol]

173. mannotriose (beta-1,4) diffusion extracellular to periplasm
   mannotriose (beta-1,4) [extracellular space] ⇌ mannotriose (beta-1,4) [periplasm]

174. mannotriose transport via ABC transporter, periplasmatic
   ATP [cytosol] + H2O [cytosol] + mannotriose (beta-1,4) [periplasm] → ADP [cytosol] + H+ [cytosol] + mannotriose (beta-1,4) [cytosol] + phosphate [cytosol]

175. D-Mannose diffusion extracellular to periplasm
   D-Mannose [extracellular space] ⇌ D-Mannose [periplasm]

176. mannose transport via ABC transporter, periplasmatic
   ATP [cytosol] + H2O [cytosol] + D-Mannose [periplasm] → ADP [cytosol] + H+ [cytosol] + D-Mannose [cytosol] + phosphate [cytosol]

177. Melibiose diffusion extracellular to periplasm
   Melibiose [extracellular space] ⇌ Melibiose [periplasm]

178. melibiose transport via ABC system (import), periplasmatic
   ATP [cytosol] + H2O [cytosol] + Melibiose [periplasm] → ADP [cytosol] + H+ [cytosol] + Melibiose [cytosol] + phosphate [cytosol]

179. methanol diffusion extracellular to periplasm
   methanol [extracellular space] ⇌ methanol [periplasm]

180. Methanol Diffusion, periplasmatic
   methanol [periplasm] ⇌ methanol [cytosol]

181. L-methionyl-L-alanine diffusion extracellular to periplasm
   L-methionyl-L-alanine [extracellular space] ⇌ L-methionyl-L-alanine [periplasm]

182. L-methionyl-L-alanine transport via ABC system, periplasmatic
   ATP [cytosol] + H2O [cytosol] + L-methionyl-L-alanine [periplasm] → ADP [cytosol] + H+ [cytosol] + L-methionyl-L-alanine [cytosol] + phosphate [cytosol]

183. magnesium diffusion extracellular to periplasm
   magnesium [extracellular space] ⇌ magnesium [periplasm]

184. magnesium transport via ABC system, periplasmatic
   ATP [cytosol] + H2O [cytosol] + magnesium [periplasm] → ADP [cytosol] + H+ [cytosol] + magnesium [cytosol] + phosphate [cytosol]

185. Mn2+ diffusion extracellular to periplasm
   Mn2+ [extracellular space] ⇌ Mn2+ [periplasm]

186. manganese transport in via proton symport, periplasmatic
   H+ [periplasm] + Mn2+ [periplasm] → H+ [cytosol] + Mn2+ [cytosol]

187. Menaquinone 7 diffusion extracellular to periplasm
   Menaquinone 7 [extracellular space] ⇌ Menaquinone 7 [periplasm]

188. Menaquinone secretion (menaquinone 7), periplasmatic
   Menaquinone 7 [periplasm] → Menaquinone 7 [cytosol]

189. Sodium diffusion extracellular to periplasm
   Sodium [extracellular space] ⇌ Sodium [periplasm]

190. Sodium Proton Antiporter (H:Na Is 1:1), periplasmatic
   H+ [periplasm] + Sodium [cytosol] ⇌ H+ [cytosol] + Sodium [periplasm]

191. Transport of Ammonium ion, periplasmatic
   Ammonium [periplasm] ⇌ Ammonium [cytosol]

192. Ammonium diffusion extracellular to periplasm
   Ammonium [extracellular space] ⇌ Ammonium [periplasm]

193. O2 transport in via diffusion, periplasmatic
   O2 [periplasm] → O2 [cytosol]

194. O2 diffusion extracellular to periplasm
   O2 [extracellular space] ⇌ O2 [periplasm]

195. phenylacetate diffusion extracellular to periplasm
   phenylacetate [extracellular space] ⇌ phenylacetate [periplasm]

196. phenylacetate transport in via proton symporter, periplasmatic
   H+ [periplasm] + phenylacetate [periplasm] ⇌ H+ [cytosol] + phenylacetate [cytosol]

197. Lead diffusion extracellular to periplasm
   Lead [extracellular space] ⇌ Lead [periplasm]

198. Lead (Pb+2) ABC transporter, periplasmatic
   ATP [cytosol] + H2O [cytosol] + Lead [cytosol] → ADP [cytosol] + H+ [cytosol] + Lead [periplasm] + phosphate [cytosol]

199. Protoheme diffusion extracellular to periplasm
   Protoheme [extracellular space] ⇌ Protoheme [periplasm]

200. Heme transport via ABC system, periplasmatic
   ATP [cytosol] + H2O [cytosol] + Protoheme [periplasm] → ADP [cytosol] + H+ [cytosol] + Protoheme [cytosol] + phosphate [cytosol]

201. L-phenylalanine diffusion extracellular to periplasm
   L-phenylalanine [extracellular space] ⇌ L-phenylalanine [periplasm]

202. L-phenylalanine reversible transport via proton symport, periplasmatic
   H+ [periplasm] + L-phenylalanine [periplasm] ⇌ H+ [cytosol] + L-phenylalanine [cytosol]

203. phosphate transport via ABC system, periplasmatic
   ATP [cytosol] + H2O [cytosol] + phosphate [periplasm] → ADP [cytosol] + H+ [cytosol] + 2 phosphate [cytosol]

204. PIt6b irreversible, periplasmatic
   H+ [periplasm] + phosphate [periplasm] → H+ [cytosol] + phosphate [cytosol]

205. PIt7ir, periplasmatic
   3 Sodium [periplasm] + phosphate [periplasm] → 3 Sodium [cytosol] + phosphate [cytosol]

206. hydrogenphosphate diffusion extracellular to periplasm
   phosphate [extracellular space] ⇌ phosphate [periplasm]

207. Propionate transport via proton symport reversible, periplasmatic
   H+ [cytosol] + Propionate [cytosol] ⇌ H+ [periplasm] + Propionate [periplasm]

208. propionate diffusion extracellular to periplasm
   Propionate [extracellular space] ⇌ Propionate [periplasm]

209. Diphosphate export via proton symport, periplasmatic
   H+ [cytosol] + Diphosphate [cytosol] → H+ [periplasm] + Diphosphate [periplasm]

210. Diphosphate diffusion extracellular to periplasm
   Diphosphate [extracellular space] ⇌ Diphosphate [periplasm]

211. D-Psicose diffusion extracellular to periplasm
   D-Psicose [extracellular space] ⇌ D-Psicose [periplasm]

212. D-Psicose transport via ABC system, periplasmatic
   ATP [cytosol] + H2O [cytosol] + D-Psicose [periplasm] → ADP [cytosol] + H+ [cytosol] + phosphate [cytosol] + D-Psicose [cytosol]

213. Putrescine diffusion extracellular to periplasm
   Putrescine [extracellular space] ⇌ Putrescine [periplasm]

214. Putrescine-ABC transport, periplasmatic, EC 3.6.3.31
   ATP [cytosol] + H2O [cytosol] + Putrescine [periplasm] → ADP [cytosol] + H+ [cytosol] + phosphate [cytosol] + Putrescine [cytosol]

215. pullulan (n=1200 repeat units, alpha-1,4 and alph-1,6 bounds) diffusion extracellular to periplasm
   pullulan (n=1200 repeat units, alpha-1,4 and alph-1,6 bounds) [extracellular space] ⇌ pullulan (n=1200 repeat units, alpha-1,4 and alph-1,6 bounds) [periplasm]

216. Raffinose diffusion extracellular to periplasm
   Raffinose [extracellular space] ⇌ Raffinose [periplasm]

217. raffinose transport via ABC system (import), periplasmatic
   ATP [cytosol] + H2O [cytosol] + Raffinose [periplasm] → ADP [cytosol] + H+ [cytosol] + phosphate [cytosol] + Raffinose [cytosol]

218. D-ribose diffusion extracellular to periplasm
   D-ribose [extracellular space] ⇌ D-ribose [periplasm]

219. D-ribose transport via ABC system, periplasmatic, EC 3.6.3.17
   ATP [cytosol] + H2O [cytosol] + D-ribose [periplasm] → ADP [cytosol] + H+ [cytosol] + phosphate [cytosol] + D-ribose [cytosol]

220. L-Rhamnose diffusion extracellular to periplasm
   L-Rhamnose [extracellular space] ⇌ L-Rhamnose [periplasm]

221. L-rhamnose transport via proton symport, periplasmatic
   H+ [periplasm] + L-Rhamnose [periplasm] ⇌ H+ [cytosol] + L-Rhamnose [cytosol]

222. L-serine diffusion extracellular to periplasm
   L-serine [extracellular space] ⇌ L-serine [periplasm]

223. L-serine reversible transport via proton symport, periplasmatic
   H+ [periplasm] + L-serine [periplasm] ⇌ H+ [cytosol] + L-serine [cytosol]

224. Siroheme diffusion extracellular to periplasm
   Siroheme [extracellular space] ⇌ Siroheme [periplasm]

225. Siroheme transport via ABC system, periplasmatic
   ATP [cytosol] + H2O [cytosol] + Siroheme [periplasm] → ADP [cytosol] + H+ [cytosol] + phosphate [cytosol] + Siroheme [cytosol]

226. sulfate diffusion extracellular to periplasm
   sulfate [extracellular space] ⇌ sulfate [periplasm]

227. sulfate transport in via proton symport, periplasmatic
   H+ [periplasm] + sulfate [periplasm] ⇌ H+ [cytosol] + sulfate [cytosol]

228. Spermidine diffusion extracellular to periplasm
   Spermidine [extracellular space] ⇌ Spermidine [periplasm]

229. spermidine transport via ABC system, periplasmatic, EC 3.6.3.31
   ATP [cytosol] + H2O [cytosol] + Spermidine [periplasm] → ADP [cytosol] + H+ [cytosol] + phosphate [cytosol] + Spermidine [cytosol]

230. Stachyose diffusion extracellular to periplasm
   Stachyose [extracellular space] ⇌ Stachyose [periplasm]

231. stachyose transport via ABC system (import), periplasmatic
   ATP [cytosol] + H2O [cytosol] + Stachyose [periplasm] → ADP [cytosol] + H+ [cytosol] + phosphate [cytosol] + Stachyose [cytosol]

232. Succinate diffusion extracellular to periplasm
   Succinate [extracellular space] ⇌ Succinate [periplasm]

233. succinate transport via proton symport, periplasmatic
   H+ [periplasm] + Succinate [periplasm] ⇌ H+ [cytosol] + Succinate [cytosol]

234. Sucrose diffusion extracellular to periplasm
   Sucrose [extracellular space] ⇌ Sucrose [periplasm]

235. sucrose transport in via proton symport, periplasmatic
   H+ [periplasm] + Sucrose [periplasm] → H+ [cytosol] + Sucrose [cytosol]

236. L-threonine diffusion extracellular to periplasm
   L-threonine [extracellular space] ⇌ L-threonine [periplasm]

237. L-threonine reversible transport via proton symport, periplasmatic
   H+ [periplasm] + L-threonine [periplasm] ⇌ H+ [cytosol] + L-threonine [cytosol]

238. Thymidine diffusion extracellular to periplasm
   Thymidine [extracellular space] ⇌ Thymidine [periplasm]

239. Thymidine Transport in via Proton Symport Reversible, periplasmatic
   H+ [periplasm] + Thymidine [periplasm] ⇌ H+ [cytosol] + Thymidine [cytosol]

240. L-tryptophan diffusion extracellular to periplasm
   L-tryptophan [extracellular space] ⇌ L-tryptophan [periplasm]

241. L-tryptophan reversible transport via proton symport, periplasmatic
   H+ [periplasm] + L-tryptophan [periplasm] ⇌ H+ [cytosol] + L-tryptophan [cytosol]

242. tetradecanoate (n-C14:0) diffusion extracellular to periplasm
   tetradecanoate (n-C14:0) [extracellular space] ⇌ tetradecanoate (n-C14:0) [periplasm]

243. Tetradecanoate transport via proton symport, periplasmatic
   H+ [periplasm] + tetradecanoate (n-C14:0) [periplasm] → H+ [cytosol] + tetradecanoate (n-C14:0) [cytosol]

244. Tyr-194 of apo-glycogenin protein (primer for glycogen synthesis) diffusion extracellular to periplasm
   Tyr-194 of apo-glycogenin protein (primer for glycogen synthesis) [extracellular space] ⇌ Tyr-194 of apo-glycogenin protein (primer for glycogen synthesis) [periplasm]

245. L-tyrosine diffusion extracellular to periplasm
   L-tyrosine [extracellular space] ⇌ L-tyrosine [periplasm]

246. L-tyrosine reversible transport via proton symport, periplasmatic
   H+ [periplasm] + L-tyrosine [periplasm] ⇌ H+ [cytosol] + L-tyrosine [cytosol]

247. Uridine diffusion extracellular to periplasm
   Uridine [extracellular space] ⇌ Uridine [periplasm]

248. Uridine Transport in via Proton Symport Reversible, periplasmatic
   H+ [periplasm] + Uridine [periplasm] ⇌ H+ [cytosol] + Uridine [cytosol]

249. L-valine diffusion extracellular to periplasm
   L-valine [extracellular space] ⇌ L-valine [periplasm]

250. L-valine transport via ABC system, periplasmatic
   ATP [cytosol] + H2O [cytosol] + L-valine [periplasm] → ADP [cytosol] + H+ [cytosol] + phosphate [cytosol] + L-valine [cytosol]

251. L-valine reversible transport via proton symport, periplasmatic
   H+ [periplasm] + L-valine [periplasm] ⇌ H+ [cytosol] + L-valine [cytosol]

252. Oat spelt xylan, MW 79200 (DOI: 10.1002/masy.200551405) = 528 xyl_D diffusion extracellular to periplasm
   Oat spelt xylan [extracellular space] ⇌ Oat spelt xylan [periplasm]

253. Xyluglucan, PMID:16663672, Fry SC 1989. 600 glc_D, 360 xyl_D, 108 gal, 60 fuc_L, 6 arab_L diffusion extracellular to periplasm
   Xyloglucan [extracellular space] ⇌ Xyloglucan [periplasm]

254. aldehydo-D-xylose diffusion extracellular to periplasm
   aldehydo-D-xylose [extracellular space] ⇌ aldehydo-D-xylose [periplasm]

255. D-xylose transport via ABC system, periplasmatic
   ATP [cytosol] + H2O [cytosol] + aldehydo-D-xylose [periplasm] → ADP [cytosol] + H+ [cytosol] + phosphate [cytosol] + aldehydo-D-xylose [cytosol]

256. D-Xylose Reversible Transport, periplasmatic
   aldehydo-D-xylose [periplasm] ⇌ aldehydo-D-xylose [cytosol]

257. Zinc diffusion extracellular to periplasm
   Zinc [extracellular space] ⇌ Zinc [periplasm]

258. zinc transport via ABC system, periplasmatic, EC 3.6.3.5
   ATP [cytosol] + H2O [cytosol] + Zinc [periplasm] → ADP [cytosol] + H+ [cytosol] + phosphate [cytosol] + Zinc [cytosol]

Subsystem: Transport, periplasmatic